Arginine and proline metabolism - Amycolatopsis roodepoortensis
KEGG pathway aroo00330
Organism: Amycolatopsis roodepoortensis (Prokaryotes > Bacteria > Actinomycetota > Amycolatopsis)
Genes are placed on KEGG's reference pathway by orthology. The organism may not use every step.
Class: Metabolism > Amino acid metabolism

Proline metabolism (module M00972, complete in this genome)
(1) L-Ornithine <=> L-Glutamate 5-semialdehyde. L-Ornithine + 2-Oxoglutarate <=> L-Glutamate 5-semialdehyde + L-Glutamate (R00667, EC 2.6.1.13). Catalysed by ornithine--oxo-acid transaminase: rocD (NQK81_08770).
(2) L-Glutamate 5-semialdehyde <=> (S)-1-Pyrroline-5-carboxylate. L-Glutamate 5-semialdehyde <=> (S)-1-Pyrroline-5-carboxylate + H2O (R03314). Non-enzymatic.
(3) (S)-1-Pyrroline-5-carboxylate <=> L-Proline. L-Proline + NAD+ <=> (S)-1-Pyrroline-5-carboxylate + NADH + H+ (R01248, EC 1.5.1.2). Catalysed by pyrroline-5-carboxylate reductase: NQK81_02730, proC (NQK81_20460). Alternatively: L-Proline + NADP+ <=> (S)-1-Pyrroline-5-carboxylate + NADPH + H+ (R01251, EC 1.5.1.2). Catalysed by pyrroline-5-carboxylate reductase: NQK81_02730, proC.
(4) L-Proline => (S)-1-Pyrroline-5-carboxylate. L-Proline + Quinone <=> (S)-1-Pyrroline-5-carboxylate + Hydroquinone (R01253, EC 1.5.5.2). Catalysed by proline dehydrogenase: NQK81_08855.

Polyamine biosynthesis, arginine => ornithine => putrescine (module M00134, complete in this genome)
(1) L-Arginine => L-Ornithine. L-Arginine + H2O <=> L-Ornithine + Urea (R00551, EC 3.5.3.1). Catalysed by arginase: NQK81_14390, NQK81_36130. Alternatively: L-Arginine + 2 H2O <=> L-Ornithine + CO2 + 2 Ammonia (R13308, EC 3.5.3.27). Catalysed by arginine dihydrolase: NQK81_06750, NQK81_20070.
(2) L-Ornithine => Putrescine. L-Ornithine <=> Putrescine + CO2 (R00670, EC 4.1.1.17). Catalysed by ornithine decarboxylase: NQK81_43775, NQK81_44325.

Proline biosynthesis, glutamate => proline (module M00015, complete in this genome)
(1) L-Glutamate => L-Glutamyl 5-phosphate. ATP + L-Glutamate <=> ADP + L-Glutamyl 5-phosphate (R00239, EC 2.7.2.11). Catalysed by glutamate 5-kinase: proB (NQK81_12495).
(2) L-Glutamyl 5-phosphate => L-Glutamate 5-semialdehyde. L-Glutamate 5-semialdehyde + Orthophosphate + NADP+ <=> L-Glutamyl 5-phosphate + NADPH + H+ (R03313, EC 1.2.1.41). Catalysed by glutamate-5-semialdehyde dehydrogenase: NQK81_33940.
(3) L-Glutamate 5-semialdehyde <=> (S)-1-Pyrroline-5-carboxylate. L-Glutamate 5-semialdehyde <=> (S)-1-Pyrroline-5-carboxylate + H2O (R03314). Non-enzymatic.
(4) (S)-1-Pyrroline-5-carboxylate <=> L-Proline. Reaction R01251 (NQK81_02730, proC), as in step 3 of module M00972.

Polyamine biosynthesis, arginine => agmatine => putrescine => spermidine (module M00133, partly present)
(1) L-Arginine => Agmatine. L-Arginine <=> Agmatine + CO2 (R00566, EC 4.1.1.19). Catalysed by arginine decarboxylase: NQK81_35740.
(2) Agmatine => Putrescine. Reaction R01157. No gene is listed for this step.
(3) New starting compound: S-Adenosyl-L-methionine => S-Adenosylmethioninamine. S-Adenosyl-L-methionine + H+ <=> S-Adenosylmethioninamine + CO2 (R00178, EC 4.1.1.50). Catalysed by S-adenosylmethionine decarboxylase: speD (NQK81_44330).
(4) S-Adenosylmethioninamine + Putrescine => Spermidine. S-Adenosylmethioninamine + Putrescine <=> 5'-Methylthioadenosine + Spermidine (R01920, EC 2.5.1.16). Catalysed by spermidine synthase: NQK81_44335.

Further reactions
N4-Acetylaminobutanal => 4-Acetamidobutanoate. N4-Acetylaminobutanal + NAD+ + H2O <=> 4-Acetamidobutanoate + NADH + H+ (R05050, EC 1.2.1.3). Catalysed by aldehyde dehydrogenase (NAD+): NQK81_00115, NQK81_00565, NQK81_18475, NQK81_28150.
L-Glutamate 5-semialdehyde => L-Glutamate. L-Glutamate 5-semialdehyde + NADP+ + H2O <=> L-Glutamate + NADPH + H+ (R13148, EC 1.2.1.88). Catalysed by 1-pyrroline-5-carboxylate dehydrogenase: pruA (NQK81_08860).
N(omega)-Hydroxyarginine => Nitric oxide. 2 N(omega)-Hydroxyarginine + Reduced flavodoxin + 2 Oxygen <=> 2 L-Citrulline + 2 Nitric oxide + Oxidized flavodoxin + 2 H2O (R11713, EC 1.14.14.47). Catalysed by nitric-oxide synthase, bacterial: NQK81_07285.
4-Guanidinobutanamide => 4-Guanidinobutanoate. 4-Guanidinobutanamide + H2O <=> 4-Guanidinobutanoate + Ammonia (R03180, EC 3.5.1.4). Catalysed by amidase: NQK81_07005, NQK81_13535, NQK81_16815, NQK81_20695, NQK81_31330, NQK81_41935, NQK81_45005.
L-Arginine => N(omega)-Hydroxyarginine. 2 L-Arginine + 2 Reduced flavodoxin + 2 Oxygen <=> 2 N(omega)-Hydroxyarginine + 2 Oxidized flavodoxin + 2 H2O (R11712, EC 1.14.14.47). Catalysed by nitric-oxide synthase, bacterial: NQK81_07285.
4-Aminobutyraldehyde => 4-Aminobutanoate. 4-Aminobutyraldehyde + NADP+ + H2O <=> 4-Aminobutanoate + NADPH + H+ (R01986, EC 1.2.1.3). Catalysed by aldehyde dehydrogenase (NAD+): NQK81_00115, NQK81_00565, NQK81_18475, NQK81_28150.
4-Aminobutyraldehyde => 4-Aminobutanoate. 4-Aminobutyraldehyde + NAD+ + H2O <=> 4-Aminobutanoate + NADH + H+ (R02549, EC 1.2.1.3). Catalysed by aldehyde dehydrogenase (NAD+): NQK81_00115, NQK81_00565, NQK81_18475, NQK81_28150.
Putrescine => N-Acetylputrescine. Acetyl-CoA + Putrescine <=> CoA + N-Acetylputrescine (R01154, EC 2.3.1.57). Catalysed by diamine N-acetyltransferase: NQK81_34210.
Creatinine <=> Creatine. Creatinine + H2O <=> Creatine (R01884, EC 3.5.2.10). Catalysed by creatinine amidohydrolase: NQK81_14165.
Creatinine => N-Methylhydantoin. Creatinine + H2O <=> N-Methylhydantoin + Ammonia (R02922, EC 3.5.4.21). Catalysed by cytosine/creatinine deaminase: NQK81_07705.
N-Methylhydantoin <=> N-Carbamoylsarcosine. ATP + N-Methylhydantoin + 2 H2O <=> ADP + Orthophosphate + N-Carbamoylsarcosine (R03187, EC 3.5.2.14). Catalysed by N-methylhydantoinase A: NQK81_32545; N-methylhydantoinase B: NQK81_32550.
L-Glutamate 5-semialdehyde => L-Glutamate. L-Glutamate 5-semialdehyde + NAD+ + H2O <=> L-Glutamate + NADH + H+ (R00245, EC 1.2.1.88). Catalysed by 1-pyrroline-5-carboxylate dehydrogenase: pruA.
(S)-1-Pyrroline-5-carboxylate => L-Glutamate. (S)-1-Pyrroline-5-carboxylate + NAD+ + 2 H2O <=> L-Glutamate + NADH + H+ (R00707, EC 1.2.1.88). Catalysed by 1-pyrroline-5-carboxylate dehydrogenase: pruA.
L-1-Pyrroline-3-hydroxy-5-carboxylate => Hydroxyproline. Hydroxyproline + NAD+ <=> L-1-Pyrroline-3-hydroxy-5-carboxylate + NADH + H+ (R03291, EC 1.5.1.2). Catalysed by pyrroline-5-carboxylate reductase: NQK81_02730, proC.
L-1-Pyrroline-3-hydroxy-5-carboxylate => Hydroxyproline. Hydroxyproline + NADP+ <=> L-1-Pyrroline-3-hydroxy-5-carboxylate + NADPH + H+ (R03293, EC 1.5.1.2). Catalysed by pyrroline-5-carboxylate reductase: NQK81_02730, proC.
L-4-Hydroxyglutamate semialdehyde => L-erythro-4-Hydroxyglutamate. L-erythro-4-Hydroxyglutamate + NADH + H+ <=> L-4-Hydroxyglutamate semialdehyde + NAD+ + H2O (R05051, EC 1.2.1.88). Catalysed by 1-pyrroline-5-carboxylate dehydrogenase: pruA.
L-1-Pyrroline-3-hydroxy-5-carboxylate => L-erythro-4-Hydroxyglutamate. L-1-Pyrroline-3-hydroxy-5-carboxylate + NAD+ + 2 H2O <=> L-erythro-4-Hydroxyglutamate + NADH + H+ (R04444, EC 1.2.1.88). Catalysed by 1-pyrroline-5-carboxylate dehydrogenase: pruA.
L-1-Pyrroline-3-hydroxy-5-carboxylate => L-erythro-4-Hydroxyglutamate. L-1-Pyrroline-3-hydroxy-5-carboxylate + NADP+ + 2 H2O <=> L-erythro-4-Hydroxyglutamate + NADPH + H+ (R04445, EC 1.2.1.88). Catalysed by 1-pyrroline-5-carboxylate dehydrogenase: pruA.
L-Proline <=> D-Proline (R01255, EC 5.1.1.4). Catalysed by proline racemase: NQK81_04435.
D-Proline => 1-Pyrroline-2-carboxylate. D-Proline + Oxygen <=> 1-Pyrroline-2-carboxylate + Hydrogen peroxide (R02894, EC 1.4.3.3). Catalysed by D-amino-acid oxidase: NQK81_08780.
Peptide => L-Proline. Peptide + H2O <=> L-Proline + Peptide (R00135, EC 3.4.11.5). Catalysed by proline iminopeptidase: pip (NQK81_03835), pip (NQK81_13630), pip (NQK81_14060), pip (NQK81_16885), pip (NQK81_18845), NQK81_44155.

Other genes on the map
speB (NQK81_09290): agmatinase [K25365; EC 3.5.3.7, 3.5.3.10]

Compounds on the reference map, across all species
Peptide; S-Adenosyl-L-methionine; Pyruvate; L-Glutamate; Glyoxylate; L-Arginine; L-Ornithine; Urea; Putrescine; L-Proline; Agmatine; Sarcosine; p-Coumaroyl-CoA; Creatine; Spermidine; 4-Aminobutanoate; Feruloyl-CoA; 5-Aminopentanoate; N-Carbamoylputrescine; L-Aspartate 4-semialdehyde; Nitric oxide; 4-Aminobutyraldehyde; Guanidinoacetate; Spermine; D-Proline; Creatinine; Homocarnosine; 1,3-Diaminopropane; 4-Guanidinobutanoate; N-Carbamoylsarcosine; 5-Amino-2-oxopentanoic acid; S-Adenosylmethioninamine; Hydroxyproline; L-Glutamate 5-semialdehyde; N-Acetyl-L-glutamate 5-semialdehyde; Nopaline; Phosphocreatine; N-Methylhydantoin; 4-Guanidinobutanal; N-Acetylputrescine; 4-Acetamidobutanoate; 4-Guanidinobutanamide; Phosphoguanidinoacetate; L-Glutamyl 5-phosphate; N2-Succinyl-L-arginine; Norspermidine; N2-Succinyl-L-ornithine; 1-Pyrroline-2-carboxylate; 5-Guanidino-2-oxopentanoate; (S)-1-Pyrroline-5-carboxylate; Octopine; L-1-Pyrroline-3-hydroxy-5-carboxylate; trans-3-Hydroxy-L-proline; N-Succinyl-L-glutamate; N-Succinyl-L-glutamate 5-semialdehyde; N(omega)-Hydroxyarginine; N4-Acetylaminobutanal; L-4-Hydroxyglutamate semialdehyde; L-Arginine phosphate; (4R)-4-Hydroxy-2-oxoglutarate; L-erythro-4-Hydroxyglutamate; Feruloylputrescine; gamma-L-Glutamylputrescine; gamma-Glutamyl-gamma-aminobutyraldehyde; 4-(L-gamma-Glutamylamino)butanoate; Carboxyspermidine; Carboxynorspermidine; p-Coumaroylputrescine; cis-3-Hydroxy-L-proline; N1-(3-Aminopropyl)agmatine; N1-[(S)-3-amino-3-carboxypropyl]agmatine

Modules complete in this genome
Polyamine biosynthesis, arginine => ornithine => putrescine (M00134)
Proline biosynthesis, glutamate => proline (M00015)
Proline degradation, proline => glutamate (M00970)
Proline metabolism (M00972)

Related pathways
Citrate cycle (TCA cycle); Arginine biosynthesis; Alanine, aspartate and glutamate metabolism; Glycine, serine and threonine metabolism; Cysteine and methionine metabolism; Lysine degradation; beta-Alanine metabolism; D-Amino acid metabolism; Glutathione metabolism; Glyoxylate and dicarboxylate metabolism; Butanoate metabolism; Pantothenate and CoA biosynthesis
